Pathway: Drug metabolism - cytochrome P450 - Luidia clathrata (European starfish)
KEGG pathway arun00982
Organism: Luidia clathrata (European starfish) (Eukaryotes > Animals > other Deuterostomes > Echinoderms)
Genes are placed on KEGG's reference pathway by orthology. The organism may not use every step.
Class: Metabolism > Xenobiotics biodegradation and metabolism

## Reactions
  Morphine (BAN) => Morphine-3-glucuronide. Morphine + UDP-glucuronate <=> Morphine-3-glucuronide + UDP (R08262, EC 2.4.1.17). Catalysed by glucuronosyltransferase: 117288767, 117289131, 117289666, 117290002, 117295802, 117298734, 117298735, 117298901, 117301295, 117303607, 117305871, 117305986.
  Morphine (BAN) => Morphine-6-glucuronide. Morphine + UDP-glucuronate <=> Morphine-6-glucuronide + UDP (R08263, EC 2.4.1.17). Catalysed by glucuronosyltransferase: 117288767, 117289131, 117289666, 117290002, 117295802, 117298734, 117298735, 117298901, 117301295, 117303607, 117305871, 117305986.
  Codeine (USP) => Codeine-6-glucuronide. UDP-glucuronate + Codeine <=> UDP + Codeine-6-glucuronide (R08261, EC 2.4.1.17). Catalysed by glucuronosyltransferase: 117288767, 117289131, 117289666, 117290002, 117295802, 117298734, 117298735, 117298901, 117301295, 117303607, 117305871, 117305986.
  Tamoxifen (INN) => Tamoxifen N-oxide. Tamoxifen + Oxygen + NADPH + H+ <=> Tamoxifen N-oxide + NADP+ + H2O (R08266, EC 1.14.13.8). Catalysed by dimethylaniline monooxygenase (N-oxide forming) / hypotaurine monooxygenase: 117289329, 117292205, 117295486, 117298508, 117302255.
  Aldophosphamide => 4-Glutathionyl cyclophosphamide. Aldophosphamide + Glutathione <=> 4-Glutathionyl cyclophosphamide + H2O (R08280, EC 2.5.1.18). Catalysed by glutathione S-transferase: 117288751, 117289267, 117289445, 117289896, 117290606, 117290634, 117290668, 117290680, 117293276, 117296829, 117297043, 117297091, 117297447, 117302980, 117302981, 117303375; prostaglandin-H2 D-isomerase / glutathione transferase: 117296803, 117296909, 117303694, 117303695, 117303754, 117303804, 117303833, 117303966, 117303993, 117304038, 117304064, 117304098.
  Aldophosphamide => Alcophosphamide. Aldophosphamide + NADH + H+ <=> Alcophosphamide + NAD+ (R08281, EC 1.1.1.1). Catalysed by S-(hydroxymethyl)glutathione dehydrogenase / alcohol dehydrogenase: 117304021.
  Aldophosphamide => Carboxyphosphamide. Aldophosphamide + NAD+ + H2O <=> Carboxyphosphamide + NADH + H+ (R08282, EC 1.2.1.5). Catalysed by aldehyde dehydrogenase (NAD(P)+): 117299256.
  Aldophosphamide => Carboxyphosphamide. Aldophosphamide + NADP+ + H2O <=> Carboxyphosphamide + NADPH + H+ (R08283, EC 1.2.1.5). Catalysed by aldehyde dehydrogenase (NAD(P)+): 117299256.
  2-Phenyl-1,3-propanediol monocarbamate => 3-Carbamoyl-2-phenylpropionaldehyde. 2-Phenyl-1,3-propanediol monocarbamate + NAD+ <=> 3-Carbamoyl-2-phenylpropionaldehyde + NADH + H+ (R08306, EC 1.1.1.1). Catalysed by S-(hydroxymethyl)glutathione dehydrogenase / alcohol dehydrogenase: 117304021.
  3-Carbamoyl-2-phenylpropionaldehyde => 3-Carbamoyl-2-phenylpropionic acid. 3-Carbamoyl-2-phenylpropionaldehyde + NAD+ + H2O <=> 3-Carbamoyl-2-phenylpropionic acid + NADH + H+ (R08307, EC 1.2.1.5). Catalysed by aldehyde dehydrogenase (NAD(P)+): 117299256.
  4-Hydroxy-5-phenyltetrahydro-1,3-oxazin-2-one => 5-Phenyl-1,3-oxazinane-2,4-dione. 4-Hydroxy-5-phenyltetrahydro-1,3-oxazin-2-one + NAD+ <=> 5-Phenyl-1,3-oxazinane-2,4-dione + NADH + H+ (R08310, EC 1.1.1.1). Catalysed by S-(hydroxymethyl)glutathione dehydrogenase / alcohol dehydrogenase: 117304021.
  Didemethylcitalopram => Citalopram aldehyde. Didemethylcitalopram + H2O + Oxygen <=> Citalopram aldehyde + Ammonia + Hydrogen peroxide (R08348, EC 1.4.3.4). Catalysed by monoamine oxidase: 117289023, 117292672, 117298441, 117299418, 117302871, 117302882.
  Demethylcitalopram => Citalopram aldehyde. Demethylcitalopram + Oxygen + H2O <=> Citalopram aldehyde + Methylamine + Hydrogen peroxide (R08347, EC 1.4.3.4). Catalysed by monoamine oxidase: 117289023, 117292672, 117298441, 117299418, 117302871, 117302882.
  Citalopram (USP/INN) => Citalopram aldehyde. Citalopram + Oxygen + H2O <=> Citalopram aldehyde + Dimethylamine + Hydrogen peroxide (R08346, EC 1.4.3.4). Catalysed by monoamine oxidase: 117289023, 117292672, 117298441, 117299418, 117302871, 117302882.
